Pyrimidine degradation in Caldalkalibacillus thermarum TA2.A1

Genome GCF_019856495.1 (Bacilli); 7 of 7 orthologous groups present.

- SsuD, Pyrimidine monooxygenase RutA (COG2141; EC 1.14.99.46): HUR95_RS04785 (WP_007506599.1, 316 aa), HUR95_RS09360 (WP_222822481.1, 355 aa)
  (1) uracil + FMNH2 + NADH + O2 = (Z)-3-ureidoacrylate + FMN + NAD(+) + H2O + H(+). (2) thymine + FMNH2 + NADH + O2 = (Z)-2-methylureidoacrylate + FMN + NAD(+) + H2O + H(+)
- PncA, Ureidoacrylate amidohydrolase (COG1335; EC 3.5.1.110): HUR95_RS01455 (WP_007506077.1, 190 aa)
  (1) (Z)-3-ureidoacrylate + H2O + H(+) = (Z)-3-aminoacrylate + NH4(+) + CO2. (2) (Z)-2-methylureidoacrylate + H2O + H(+) = (Z)-2-methylaminoacrylate + NH4(+) + CO2
- RidA, Enamine deaminase RidA (COG0251; EC 3.5.99.10): HUR95_RS02765 (WP_042686013.1, 125 aa)
  (1) 2-iminobutanoate + H2O = 2-oxobutanoate + NH4(+). (2) 2-iminopropanoate + H2O = pyruvate + NH4(+)
- NfnB, Malonic semialdehyde reductase (COG0778; EC 1.1.1.298): HUR95_RS09345 (WP_222822480.1, 195 aa), HUR95_RS13480 (WP_007506229.1, 255 aa)
  3-hydroxypropanoate + NADP(+) = 3-oxopropanoate + NADPH + H(+)
- YdfG, 3-hydroxy acid dehydrogenase (COG4221; 1.1.1.298;EC 1.1.1.381): HUR95_RS04995 (WP_042686393.1, 239 aa)
  3-hydroxypropanoate + NADP(+) = 3-oxopropanoate + NADPH + H(+); L-allo-threonine + NADP(+) = aminoacetone + CO2 + NADPH
- RutF, NADH-flavin reductase (COG1853; EC 1.5.1.42): HUR95_RS16990 (WP_007503141.1, 207 aa)
  FMNH2 + NAD(+) = FMN + NADH + 2 H(+)
- UraA, Xanthine/uracil permease (COG2233): HUR95_RS10320 (WP_276517864.1, 423 aa)
